EMBL GEMs Pontibacter akesuensis AKS 1T: Valine, leucine and isoleucine degradation
Organism: Pontibacter akesuensis AKS 1T
5 reactions and 2 genes.
The model file names no subsystems; reactions are grouped by the subsystem or pathway that their identifiers have in BiGG, VMH, KEGG or MetaCyc, so a group may be only a fragment of its pathway.

1. 3-hydroxyacyl-CoA dehydratase (3-hydroxyisobutyryl-CoA) (mitochondria) (ECOAH12), EC 4.2.1.17
   H2O + 2-Methylprop-2-enoyl-CoA => (S)-3-Hydroxyisobutyryl-CoA  (cytosol)

2. 2 Methylprop 2 enoyl CoA  2 Methylbut 2 enoyl CoA (ECOAH9ir), EC 4.2.1.17
   H2O + Trans-2-Methylbut-2-enoyl-CoA <=> (S)-3-Hydroxy-2-methylbutyryl-CoA  (cytosol)

3. 3 hydroxyacyl CoA dehydrogenase  2 Methylacetoacetyl CoA (HACD9), EC 1.1.1.35
   NAD+ + (S)-3-Hydroxy-2-methylbutyryl-CoA <=> H+ + NADH + 2-Methyl-3-acetoacetyl-CoA  (cytosol)
   Genes: WP_068837366.1

4. 2-Methylacetyl-CoA thiolase (MACCOAT), EC 2.3.1.9
   CoA + 2-Methyl-3-acetoacetyl-CoA => Acetyl-CoA + Propanoyl-CoA  (cytosol)
   Genes: WP_068837365.1

5. 2-oxoisovalerate dehydrogenase (acylating; 3-methyl-2-oxopentanoate) (OIVD3), EC 1.2.1.25
   (S)-3-Methyl-2-oxopentanoate + CoA + NAD+ => CO2 + NADH + 2-Methylbutanoyl-CoA  (cytosol)